A KEGG organism pathway
Organism: Ctenopharyngodon idella (grass carp) (Eukaryotes > Animals > Fishes > Cypriniformes)
Projected from a reference pathway through KEGG orthologs, so not all of it need apply to this organism.

[Interactions and regulation (reference wiring, genes placed by orthology)]
* smurf2/smurf1 activates ptch1.

[Genes]
* gsk3bb (127508335): glycogen synthase kinase 3 beta, genome duplicate b [K03083; EC 2.7.11.26]
* gsk3ba (127519323): glycogen synthase kinase-3 beta isoform X1 [K03083; EC 2.7.11.26]
* skp1 (127503217): S-phase kinase-associated protein 1 [K03094]
* cul1a (127496000): cullin-1a isoform X1 [K03347]
* cul1b (127505795): cullin-1b [K03347]
* fbxw11a (127494109): F-box and WD repeat domain-containing 11-A isoform X1 [K03362]
* fbxw11b (127520053): F-box and WD repeat domain-containing 11-B isoform X1 [K03362]
* rbx1 (127509265): E3 ubiquitin-protein ligase RBX1 [K03868; EC 2.3.2.32]
* cul3b (127495338): cullin-3b [K03869]
* cul3a (127500627): cullin-3a [K03869]
* prkacbb (127506489): protein kinase, cAMP-dependent, catalytic, beta b [K04345; EC 2.7.11.11]
* prkacab (127519370): cAMP-dependent protein kinase catalytic subunit alpha [K04345; EC 2.7.11.11]
* prkacba (127522428): protein kinase, cAMP-dependent, catalytic, beta a [K04345; EC 2.7.11.11]
* bmp4 (127498054): bone morphogenetic protein 4 [K04662]
* smurf2 (127507743): E3 ubiquitin-protein ligase SMURF2 [K04678; EC 2.3.2.26]
* smurf1 (127509126): E3 ubiquitin-protein ligase SMURF1 isoform X1 [K04678; EC 2.3.2.26]
* ptch1 (127517759): patched 1 [K06225]
* sufu (127524494): suppressor of fused homolog isoform X1 [K06229]
* grk6 (127503894): G protein-coupled receptor kinase 6 isoform X1 [K08291; EC 2.7.11.16]
* grk4 (127512481): G protein-coupled receptor kinase 4 isoform X1 [K08291; EC 2.7.11.16]
* grk5l (127516975): G protein-coupled receptor kinase 5 isoform X1 [K08291; EC 2.7.11.16]
* grk5 (127520107): G protein-coupled receptor kinase 5 isoform X1 [K08291; EC 2.7.11.16]
* csnk1a1 (127494787): casein kinase I isoform X1 [K08957; EC 2.7.11.1]
* 127495465: casein kinase I-like isoform X1 [K08958; EC 2.7.11.1]
* csnk1g1 (127515543): casein kinase I isoform X1 [K08958; EC 2.7.11.1]
* csnk1g2b (127517874): casein kinase I isoform X1 [K08958; EC 2.7.11.1]
* 127524403: casein kinase I-like isoform X1 [K08958; EC 2.7.11.1]
* csnk1e (127524028): casein kinase I [K08960; EC 2.7.11.1]
* en2b (127505771): homeobox protein engrailed-2b [K09319]
* en2a (127515549): homeobox protein engrailed-2a [K09319]
* en1a (127519178): homeobox protein engrailed-1a [K09319]
* en1b (127520651): homeobox protein engrailed-1b [K09319]
* spop (127508613): speckle-type POZ protein [K10523]
* spopla (127518440): speckle-type POZ protein-like A isoform X1 [K10523]
* spoplb (127522750): speckle-type POZ protein-like B [K10523]
* hhat (127498953): protein-cysteine N-palmitoyltransferase HHAT [K24678; EC 2.3.1.-]
* disp1 (127501827): protein dispatched 1 [K24680]

The pathway described above: Hedgehog signaling pathway - fly - Ctenopharyngodon idella (grass carp)
KEGG pathway cide04341
Class: Environmental Information Processing > Signal transduction
